One subsystem of EMBL GEMs Geotoga petraea WG14, a genome-scale metabolic model of Geotoga petraea WG14: 9 reactions and 7 genes.
The model file names no subsystems; reactions are grouped by the subsystem or pathway that their identifiers have in BiGG, VMH, KEGG or MetaCyc, so a group may be only a fragment of its pathway.

- Acetate + ATP <=> Acetyl phosphate + ADP in the cytosol. Acetate kinase (EC 2.7.2.15), encoded by WP_091401844.1.
- Acetyl-CoA + Phosphate <=> Acetyl phosphate + CoA in the cytosol. Phosphotransacetylase (EC 2.3.1.8), encoded by WP_091401853.1.
- Acetol + H+ + NADPH => (S)-Propane-1,2-diol + NADP+ in the cytosol. Aldose reductase (acetol), no gene assigned.
- H+ + Oxaloacetate => CO2 + Pyruvate in the cytosol. Oxaloacetate decarboxylase (EC 4.1.1.3), encoded by WP_091403634.1 and WP_091403757.1.
- CoA + Pyruvate => Acetyl-CoA + Formate in the cytosol. Pyruvate formate lyase (EC 2.3.1.54), encoded by WP_091403067.1 or (WP_091403066.1 and WP_091403067.1).
- Acetaldehyde + CoA + NAD+ <=> Acetyl-CoA + H+ + NADH in the cytosol. Acetaldehyde dehydrogenase (acetylating) (EC 1.2.1.10), encoded by WP_091405005.1.
- Acetyl-CoA + 2 H+ + 2 NADH => CoA + Ethanol + 2 NAD+ in the cytosol. Acetaldehyde dehydrogenase, encoded by WP_091405005.1.
- Ethanol + NAD+ <=> Acetaldehyde + H+ + NADH in the cytosol. Alcohol dehydrogenase (ethanol) (EC 1.1.1.71), encoded by WP_091405005.1.
- Acetaldehyde + H+ + NADH => Ethanol + NAD+ in the cytosol. Alcohol dehydrogenase  reverse rxn  acetaldehyde   ethanol (EC 1.1.1.71), encoded by WP_091405005.1.

Genes: WP_091405005.1, WP_091401844.1, WP_091403634.1, WP_091403757.1, WP_091403067.1, WP_091403066.1, WP_091401853.1

Subsystem: Pyruvate metabolism